Organism: Thrips palmi. Proteins placed by automatic annotation (unreviewed entries).

Sub-pathway: isopentenyl diphosphate from (R)-mevalonate
Step 1 of 3: mevalonate kinase (EC 2.7.1.36). Genes: LOC117642776 (A0A6P8YC22)
  (R)-mevalonate + ATP = (R)-5-phosphomevalonate + ADP + H(+) [RHEA:17065]

Not placed at a step:
Other members. Genes: LOC117645193 (A0A6P8ZMS3)

Pathway: isopentenyl diphosphate biosynthesis via mevalonate pathway (isoprenoid biosynthesis) in Thrips palmi.
